S-adenosyl-L-methionine biosynthesis in Gelidibacter gilvus

Class: Amino-acid biosynthesis. Proteins placed by automatic annotation (unreviewed entries).

Sub-pathway: S-adenosyl-L-methionine from L-methionine
Step 1 of 1: methionine adenosyltransferase (EC 2.5.1.6). Genes: metK (ESZ48_04090, A0A4Q0XNF9)
  L-methionine + ATP + H2O = S-adenosyl-L-methionine + phosphate + diphosphate [RHEA:21080]
